Mycolic acid biosynthesis - Nitrosococcus watsonii
KEGG pathway nwa00074
Organism: Nitrosococcus watsonii (Prokaryotes > Bacteria > other Gammaproteobacteria > Nitrosococcus)
The steps and any description are KEGG's general ones. This genome's genes are matched to them by orthology.
Class: Metabolism > Lipid metabolism

Mycolic acids are alpha-alkyl, beta-hydroxy long-chain fatty acids, which are essential components of the cell walls of mycobacteria and related bacteria such as Nocardia and Rhodococcus. The structures of mycolic acids are composed of a meromycolic chain and an alpha-branch. Functional groups and carbon chain lengths vary depending on the genus, species and strain levels of bacteria. Corynebacteria also synthesize mycolic acids, called corynomycolic acids, which are shorter and less modified than mycobacterial mycolic acids. In mycobacteria, the biosynthetic pathway starts with de novo synthesis and elongation of fatty acids by FAS I and FAS II, respectively. FAS II products undergo further elongation, desaturation and modification to produce meromycolic acids, while carboxylation of very-long-chain acyl-CoA further elongated by FAS I yields carboxyacyl-CoA (alpha-branch). Mycolic beta-ketoester formed by condensation of the activated meromycolic chain and the carboxylated acyl chain, upon reduction, leads to the mature mycolate, TMM (trehalose monomycolate). Mycolyltransferase (Ag85) then catalyzes the transfer of a mycolate from TMM to the cell wall arabinogalactan and to other TMMs to form mAGP and TDM (trehalose dimycolate), respectively.

Reactions:
Malonyl-CoA + Acyl-carrier protein => Malonyl-[acyl-carrier protein]. Malonyl-CoA + Acyl-carrier protein <=> CoA + Malonyl-[acyl-carrier protein] (R01626, EC 2.3.1.39). Catalysed by [acyl-carrier-protein] S-malonyltransferase: Nwat_1461.
Apo-[acyl-carrier protein] => Acyl-carrier protein. CoA + Apo-[acyl-carrier protein] <=> Adenosine 3',5'-bisphosphate + Acyl-carrier protein (R01625, EC 2.7.8.7). Catalysed by holo-[acyl-carrier protein] synthase: Nwat_2314.

Other genes on the map:
Nwat_1459: acyl carrier protein [K02078]
